EMBL GEMs Roseovarius albus CECT 7450: NAD Metabolism
Organism: Roseovarius albus CECT 7450
5 reactions and 2 genes.
The model file names no subsystems; reactions are grouped by the subsystem or pathway that their identifiers have in BiGG, VMH, KEGG or MetaCyc, so a group may be only a fragment of its pathway.

- ATP + Deamino-NAD+ + L-Glutamine + H2O => AMP + L-Glutamate + H+ + NAD+ + Diphosphate in the cytosol. Nicotinate-mononucleotide adenylyltransferase (EC 6.3.5.1), encoded by WP_085804297.1.
- H2O + NMN => Phosphate + N Ribosylnicotinamide C11H15N2O5 in the cytosol. Nicotinamide ribonucleotide phosphohydrolase (EC 3.1.3.5), encoded by WP_085804793.1.
- Phosphate + N Ribosylnicotinamide C11H15N2O5 <=> H+ + Nicotinamide + Alpha-D-Ribose 1-phosphate in the cytosol. Purine nucleoside phosphorylase (EC 2.4.2.1), no gene assigned.
- ATP + Nicotinate D-ribonucleoside => ADP + H+ + Nicotinate D-ribonucleotide in the cytosol. Nicotinate D-ribonucleotide synthase (ATP) (EC 2.7.1.173), encoded by WP_085804793.1.
- H2O + Nicotinate D-ribonucleotide => Phosphate + Nicotinate D-ribonucleoside in the cytosol. 5'-nucleotidase (EC 3.1.3.5), no gene assigned.